Organism: Corethrella appendiculata. Proteins placed by automatic annotation (unreviewed entries).

Sub-pathway: L-methionine from S-methyl-5-thio-alpha-D-ribose 1-phosphate
Step 5 of 6: acireductone dioxygenase (Ni(2+)-requiring) (EC 1.13.11.53); acireductone dioxygenase (Fe(2+)-requiring) (EC 1.13.11.54). Genes: U5EVG3
  1,2-dihydroxy-5-(methylsulfanyl)pent-1-en-3-one + O2 = 3-(methylsulfanyl)propanoate + CO + formate + 2 H(+) [RHEA:14161]
  1,2-dihydroxy-5-(methylsulfanyl)pent-1-en-3-one + O2 = 4-methylsulfanyl-2-oxobutanoate + formate + 2 H(+) [RHEA:24504]

Pathway: L-methionine biosynthesis via salvage pathway (amino-acid biosynthesis) in Corethrella appendiculata.
